MapMan bin: Solute transport > carrier-mediated transport > MFS superfamily > molybdate anion transporter (MOT2)
Species: Aquilegia oxysepala
Database: MapMan bin assignment (PLAZA 5.0)
Identifier: 24.2.2.15
Parent bin: Solute transport > carrier-mediated transport > MFS superfamily

Genes assigned to this bin (2):
- Aqoxy7G00030
- Aqoxy6G02739
